SBDS: predicted functional interactions
Reactome functional interaction network. Organism: Homo sapiens.

SBDS has a predicted functional interaction (classifier score) with EFL1 (0.89), MYBBP1A (0.89), RPL11 (0.93), RPL35A (0.89), RPL5 (0.89), RPL7A (0.89), RPLP0 (0.89).